Organism: Rattus norvegicus (translated from human by orthology)

Regulation collected from pathway and interaction resources:
1. Binding partners, no direction known: App [HINT, InnateDB; PMID 21244100, 21832049]; Ikbkg [InnateDB, Lit-BM-17; PMID 20098747]

Target: Phf7
Identifier: A0A8I5ZQT0